Methane metabolism - Gimesia aquarii
KEGG pathway gaw00680
Organism: Gimesia aquarii (Prokaryotes > Bacteria > Planctomycetota > Gimesia)
Derived from the reference map by orthology, which does not show that the pathway is active here.
Only part of this genome's gene assignments is listed here.
Class: Metabolism > Energy metabolism

Methane is metabolized principally by methanotrophs and methanogens in the global carbon cycle. Methanotrophs consume methane as the only source of carbon, while methanogens produce methane as a metabolic byproduct. Methylotrophs, which are microorganisms that can obtain energy for growth by oxidizing one-carbon compounds, such as methanol and methane, are situated between methanotrophs and methanogens. Methanogens can obtain energy for growth by converting a limited number of substrates to methane under anaerobic conditions. Three types of methanogenic pathways are known: CO2 to methane, methanol to methane, and acetate to methane. Methanogens use 2-mercaptoethanesulfonate (CoM; coenzyme M) as the terminal methyl carrier in methanogenesis and have four enzymes for CoM biosynthesis. Coenzyme B-Coenzyme M heterodisulfide reductase (Hdr), requiring for the final reaction steps of methanogenic pathway, is divided into two types: cytoplasmic HdrABC in most methanogens and membrane-bound HdrED in Methanosarcina species. In methanotrophs and methyltrophs methane is oxidized to form formaldehyde, which is at the diverging point for further oxidation to CO2 for energy source and assimilation for biosynthesis. There are three pathways that convert formaldehyde to C2 or C3 compounds: serine pathway, ribulose monophosphate pathway, and xylulose monophosphate pathway. The first two pathways are found in prokaryotes and the third is found in yeast. As a special case of methylotrophs, various amines can be used as carbon sources in trimethylamine metabolism.

## Serine biosynthesis, glycerate-3P => serine (module M00020, complete in this genome)
1) 3-Phospho-D-glycerate => 3-Phosphonooxypyruvate. 3-Phospho-D-glycerate + NAD+ <=> 3-Phosphonooxypyruvate + NADH + H+ (R01513, EC 1.1.1.95). Catalysed by D-3-phosphoglycerate dehydrogenase / 2-oxoglutarate reductase: ghrB (V144x_18140), serA_1 (V144x_39730), serA_2 (V144x_53420).
2) 3-Phosphonooxypyruvate => O-Phospho-L-serine. O-Phospho-L-serine + 2-Oxoglutarate <=> 3-Phosphonooxypyruvate + L-Glutamate (R04173, EC 2.6.1.52). Catalysed by phosphoserine aminotransferase: serC (V144x_25210).
3) O-Phospho-L-serine => L-Serine. O-Phospho-L-serine + H2O <=> L-Serine + Orthophosphate (R00582, EC 3.1.3.3). Catalysed by phosphoserine phosphatase: pspA_1 (V144x_23630).

## Formaldehyde assimilation, serine pathway (module M00346, partly present)
1) Glycine => L-Serine. 5,10-Methylenetetrahydrofolate + Glycine + H2O <=> Tetrahydrofolate + L-Serine (R00945, EC 2.1.2.1). Catalysed by glycine hydroxymethyltransferase: glyA (V144x_36750).
2) L-Serine => Hydroxypyruvate. L-Serine + Glyoxylate <=> Hydroxypyruvate + Glycine (R00588, EC 2.6.1.45). Catalysed by alanine-glyoxylate transaminase / serine-glyoxylate transaminase / serine-pyruvate transaminase: pucG (V144x_09650).
3) Hydroxypyruvate => D-Glycerate. Reaction R01388.
4) D-Glycerate => 2-Phospho-D-glycerate. D-Glycerate + ATP <=> 2-Phospho-D-glycerate + ADP (R08572, EC 2.7.1.165). Catalysed by glycerate 2-kinase: ttuD (V144x_48390).
5) 2-Phospho-D-glycerate <=> Phosphoenolpyruvate. 2-Phospho-D-glycerate <=> Phosphoenolpyruvate + H2O (R00658, EC 4.2.1.11). Catalysed by enolase 1/2/3: eno_1 (V144x_03390), eno_2 (V144x_25770).
6) Phosphoenolpyruvate => Oxaloacetate. Reaction R00345.
7) Oxaloacetate => (S)-Malate. (S)-Malate + NAD+ <=> Oxaloacetate + NADH + H+ (R00342, EC 1.1.1.37). Catalysed by malate dehydrogenase: mdh (V144x_24280).
8) (S)-Malate => L-Malyl-CoA. Reaction R01256.
9) L-Malyl-CoA => Glyoxylate. Reaction R00473.
10) Glyoxylate => Glycine. Reaction R00588 (pucG), as in step 2 of module M00346.

## Formaldehyde assimilation, ribulose monophosphate pathway (module M00345, partly present)
1) D-Ribulose 5-phosphate + Formaldehyde <=> D-arabino-Hex-3-ulose 6-phosphate (R05338, EC 4.1.2.43). Catalysed by 3-hexulose-6-phosphate synthase: hxlA (V144x_01020).
2) D-arabino-Hex-3-ulose 6-phosphate => D-Fructose 6-phosphate. Reaction R05339.
3) D-Fructose 6-phosphate => D-Fructose 1,6-bisphosphate. ATP + D-Fructose 6-phosphate <=> ADP + D-Fructose 1,6-bisphosphate (R00756, EC 2.7.1.11). Catalysed by ATP-dependent phosphofructokinase / diphosphate-dependent phosphofructokinase: pfkA1_1 (V144x_29650), pfkA1_2 (V144x_36130), pfp (V144x_54630).
4) D-Fructose 1,6-bisphosphate <=> D-Glyceraldehyde 3-phosphate. D-Fructose 1,6-bisphosphate <=> Glycerone phosphate + D-Glyceraldehyde 3-phosphate (R01068, EC 4.1.2.13). Catalysed by fructose-bisphosphate aldolase, class II: fba (V144x_48320).

## Further reactions
- CO2 => Formylmethanofuran. Formylmethanofuran + 2 Oxidized ferredoxin + H2O <=> Methanofuran + 2 Reduced ferredoxin + CO2 + 2 H+ (R03015, EC 1.2.7.12). Catalysed by formylmethanofuran dehydrogenase subunit A: fhcA (V144x_22240); formylmethanofuran dehydrogenase subunit C: fhcC (V144x_38740).
- Formylmethanofuran => 5-Formyl-5,6,7,8-tetrahydromethanopterin. Formylmethanofuran + 5,6,7,8-Tetrahydromethanopterin <=> Methanofuran + 5-Formyl-5,6,7,8-tetrahydromethanopterin (R03390, EC 2.3.1.101). Catalysed by formylmethanofuran--tetrahydromethanopterin N-formyltransferase: fhcD (V144x_21320).
- 5-Formyl-5,6,7,8-tetrahydromethanopterin <=> 5,10-Methenyltetrahydromethanopterin. 5,10-Methenyltetrahydromethanopterin + H2O <=> 5-Formyl-5,6,7,8-tetrahydromethanopterin + H+ (R03464, EC 3.5.4.27). Catalysed by methenyltetrahydromethanopterin cyclohydrolase: mch (V144x_45740).
- Acetate <=> Acetyl phosphate. ATP + Acetate <=> ADP + Acetyl phosphate (R00315, EC 2.7.2.1). Catalysed by acetate kinase: ackA_1 (V144x_11530), ackA_2 (V144x_22720).
- Acetate <=> Acetyl-CoA. ATP + Acetate + CoA <=> AMP + Diphosphate + Acetyl-CoA (R00235, EC 6.2.1.1). Catalysed by acetyl-CoA synthetase: acsA (V144x_56750).
- (2R)-O-Phospho-3-sulfolactate => (2R)-3-Sulfolactate. (2R)-O-Phospho-3-sulfolactate + H2O <=> (2R)-3-Sulfolactate + Orthophosphate (R05789, EC 3.1.3.71). Catalysed by 2-phosphosulfolactate phosphatase: comB (V144x_36590).
- (2R)-3-Sulfolactate => 3-Sulfopyruvate. (2R)-3-Sulfolactate + NAD+ <=> 3-Sulfopyruvate + NADH + H+ (R07136, EC 1.1.1.37). Catalysed by malate dehydrogenase: mdh.
- L-Serine => 5,10-Methylenetetrahydromethanopterin. L-Serine + 5,6,7,8-Tetrahydromethanopterin <=> 5,10-Methylenetetrahydromethanopterin + Glycine + H2O (R09099, EC 2.1.2.1). Catalysed by glycine hydroxymethyltransferase: glyA.
- 5,10-Methylenetetrahydromethanopterin => 5,10-Methenyltetrahydromethanopterin. 5,10-Methylenetetrahydromethanopterin + NADP+ <=> 5,10-Methenyltetrahydromethanopterin + NADPH (R08059, EC 1.5.1.-). Catalysed by methylenetetrahydrofolate/methylenetetrahydromethanopterin dehydrogenase (NADP+): mtdA (V144x_46830).
- Formylmethanofuran => Formate. Formylmethanofuran + H2O <=> Formate + Methanofuran (R08060, EC 1.2.7.12). Catalysed by formylmethanofuran dehydrogenase subunit A: fhcA; formylmethanofuran dehydrogenase subunit C: fhcC.
- Pyruvate => Phosphoenolpyruvate. ATP + Pyruvate + H2O <=> AMP + Phosphoenolpyruvate + Orthophosphate (R00199, EC 2.7.9.2). Catalysed by pyruvate, water dikinase: ppsA_1 (V144x_26320).
- 5,6,7,8-Tetrahydromethanopterin + Formaldehyde => 5,10-Methylenetetrahydromethanopterin. 5,6,7,8-Tetrahydromethanopterin + Formaldehyde <=> 5,10-Methylenetetrahydromethanopterin + H2O (R08058, EC 4.2.1.147). Catalysed by 5,6,7,8-tetrahydromethanopterin hydro-lyase: fae_1 (V144x_12740), fae_2 (V144x_46840).

## Modules complete in this genome
- Serine biosynthesis, glycerate-3P => serine (M00020)
